One subsystem of AGORA2 Kallipyga massiliensis ph2, a genome-scale metabolic model of Kallipyga massiliensis ph2, version 2.01: 8 reactions and 7 genes.
Reactions are grouped by the subsystem they have in other AGORA2 strains.

1. dCMP deaminase irreversible
   dCMP + H2O + H+ => dUMP + Ammonium  (cytoplasm)
   Genes: g.206992.CDS.755

2. dCTP aminohydrolase (dUMP-forming)
   dCTP + 2 H2O => dUMP + Ammonium + Diphosphate  (cytoplasm)
   Genes: g.206992.CDS.1580
   MetaNetX MNXR93919

3. Deoxycytidine Deaminase, EC 3.5.4.5
   Deoxycytidine + H2O + H+ => Deoxyuridine + Ammonium  (cytoplasm)
   Genes: g.206992.CDS.1580 or g.206992.CDS.1148
   Rhea 13436; KEGG R02485; MetaNetX MNXR97207

4. DUTP Diphosphatase, EC 3.6.1.-, 3.6.1.23, 3.6.1.9
   dUTP + H2O => dUMP + H+ + Diphosphate  (cytoplasm)
   Genes: g.206992.CDS.1178 or g.206992.CDS.16
   Rhea 10251; KEGG R02100; MetaNetX MNXR97822

5. 5-Nucleotidase (dTMP), EC 3.1.3.35, 3.1.3.5, 3.1.3.89
   dTMP + H2O => phosphate + Thymidine  (cytoplasm)
   Rhea 11083; KEGG R01569; MetaNetX MNXR102035

6. Cytidine Deaminase, EC 3.5.4.5
   Cytidine + H2O + H+ => Ammonium + Uridine  (cytoplasm)
   Genes: g.206992.CDS.1580 or g.206992.CDS.1148
   Rhea 16072; KEGG R01878; MetaNetX MNXR97039

7. Pyrimidine-Nucleoside Phosphorylase (Uracil), EC 2.4.2.2, 2.4.2.3
   phosphate + Uridine <=> alpha-D-Ribose 1-phosphate + uracil  (cytoplasm)
   Genes: g.206992.CDS.1463 or g.206992.CDS.758
   Rhea 24391; KEGG R01876; MetaNetX MNXR103377

8. pyrimidine-nucleoside phosphorylase (cytosine), EC 2.4.2.2
   cytosine + alpha-D-Ribose 1-phosphate => Cytidine + phosphate  (cytoplasm)
   Genes: g.206992.CDS.1463

Genes: g.206992.CDS.1580, g.206992.CDS.1148, g.206992.CDS.755, g.206992.CDS.1178, g.206992.CDS.16, g.206992.CDS.1463, g.206992.CDS.758

Subsystem: Pyrimidine catabolism